# Amphetamine addiction - Ochotona princeps (American pika)
KEGG pathway opi05031
Organism: Ochotona princeps (American pika) (Eukaryotes > Animals > Mammals > Lagomorpha)
The steps and any description are KEGG's general ones. This genome's genes are matched to them by orthology.
Class: Human Diseases > Substance dependence

Amphetamine is a psychostimulant drug that exerts persistent addictive effects. Most addictive drugs increase extracellular concentrations of dopamine (DA) in nucleus accumbens (NAc) and medial prefrontal cortex (mPFC), projection areas of mesocorticolimbic DA neurons and key components of the "brain reward circuit". Amphetamine achieves this elevation in extracellular levels of DA by promoting efflux from synaptic terminals. Acute administration of amphetamine induces phosphorylation of cAMP response element-binding protein (CREB) and expression of a number of immediate early genes (IEGs), such as c-fos. The IEGs is likely to initiate downstream molecular events, which may have important roles in the induction and maintenance of addictive states. Chronic exposure to amphetamine induces a unique transcription factor delta FosB, which plays an essential role in long-term adaptive changes in the brain.

Interactions and regulation (reference wiring, genes placed by orthology)
* Dopamine activates DRD1.
* Amfetamine (INN) inhibits MAOA/MAOB.
* PRKCA/PRKCB/PRKCG activates SLC6A3.
* SLC6A3 binds STX1A.
* L-Glutamate activates GRIN1 group (GRIN1, GRIN2A, GRIN2B, GRIN2C, GRIN2D, GRIN3A, GRIN3B) and GRIA1 group (GRIA1, GRIA2, GRIA3, GRIA4).
* Calcium cation binds CALM1 group (CALM1, CALM3, CALML4, CALM2, CALML5, CALML3).
* CALM1 group activates CAMK2B group (CAMK2B, CAMK2D, CAMK2G, CAMK2A, CAMK4).
* CAMK2B group activates CREB1 group (CREB1, ATF2, ATF4, CREB3L4, CREB3L2, CREB3L1, CREB3, CREB3L3, CREB5, ATF6B).
* CREB1 group induces expression of PDYN, ARC and FOS.
* Amfetamine (INN) activates CAMK2D group (CAMK2B, CAMK2D, CAMK2G, CAMK2A).
* CAMK2D group activates SLC6A3.
* DRD1 activates 101526074 [GNAS].
* 101526074 [GNAS] activates ADCY5.
* ADCY5 activates 3',5'-Cyclic AMP.
* 3',5'-Cyclic AMP activates PRKACA/PRKACB/101525119 [PKA].
* PRKACA/PRKACB/101525119 [PKA] activates GRIA1 group, GRIN1 group and CACNA1C/CACNA1D by phosphorylation.
* PPP1R1B inhibits PPP1CB/PPP1CA/PPP1CC.
* PPP1CB/PPP1CA/PPP1CC inhibits CREB1 group by dephosphorylation.
* CALM1 group activates PPP3CC group (PPP3CC, PPP3CB, PPP3CA, PPP3R1, PPP3R2).
* CREB1 group induces expression of 101518762 [FOSB].
* 101518762 [FOSB] binds JUN, SIRT1 and HDAC1/HDAC2/101529108 [HDAC1_2].
* 101518762 [FOSB] represses expression of FOS.
* SIRT1 represses expression of FOS.
* HDAC1/HDAC2/101529108 [HDAC1_2] represses expression of FOS.

Genes
* MAOA (101517490): amine oxidase [flavin-containing] A [K00274; EC 1.4.3.4]
* MAOB (101517738): amine oxidase [flavin-containing] B [K00274; EC 1.4.3.4]
* DDC (101533722): aromatic-L-amino-acid decarboxylase [K01593; EC 4.1.1.28, 4.1.1.105]
* CALM1 (101516106): calmodulin-1 isoform X1 [K02183]
* CALM3 (101516467): calmodulin-3 [K02183]
* CALML4 (101519171): calmodulin-like protein 4 [K02183]
* CALM2 (101522293): calmodulin-2 isoform X1 [K02183]
* CALML5 (101529054): calmodulin-like protein 5 [K02183]
* CALML3 (101529298): calmodulin-like protein 3 [K02183]
* PRKCA (101523549): protein kinase C alpha type [K02677; EC 2.7.11.13]
* DRD1 (101528562): D(1A) dopamine receptor [K04144]
* PRKACA (101516221): cAMP-dependent protein kinase catalytic subunit alpha [K04345; EC 2.7.11.11]
* 101525119: cAMP-dependent protein kinase catalytic subunit alpha-like [K04345; EC 2.7.11.11]
* PRKACB (101534210): cAMP-dependent protein kinase catalytic subunit beta isoform X1 [K04345; EC 2.7.11.11]
* PPP3CC (101520360): serine/threonine-protein phosphatase 2B catalytic subunit gamma isoform [K04348; EC 3.1.3.16]
* PPP3CB (101525028): serine/threonine-protein phosphatase 2B catalytic subunit beta isoform isoform X2 [K04348; EC 3.1.3.16]
* PPP3CA (101532074): serine/threonine-protein phosphatase 2B catalytic subunit alpha isoform isoform X1 [K04348; EC 3.1.3.16]
* ATF4 (101521567): cyclic AMP-dependent transcription factor ATF-4 [K04374]
* FOS (101526067): proto-oncogene c-Fos isoform X1 [K04379]
* JUN (101521685): transcription factor AP-1 [K04448]
* ATF2 (101526116): cyclic AMP-dependent transcription factor ATF-2 isoform X1 [K04450]
* CAMK2B (101519593): calcium/calmodulin-dependent protein kinase type II subunit beta [K04515; EC 2.7.11.17]
* CAMK2D (101524356): calcium/calmodulin-dependent protein kinase type II subunit delta isoform X2 [K04515; EC 2.7.11.17]
* CAMK2G (101528216): calcium/calmodulin-dependent protein kinase type II subunit gamma isoform X11 [K04515; EC 2.7.11.17]
* CAMK2A (101535936): calcium/calmodulin-dependent protein kinase type II subunit alpha isoform X1 [K04515; EC 2.7.11.17]
* STX1A (101522048): syntaxin-1A isoform X1 [K04560]
* 101526074: neuroendocrine secretory protein 55-like [K04632]
* CACNA1C (101536063): voltage-dependent L-type calcium channel subunit alpha-1C isoform X1 [K04850]
* CACNA1D (101524545): voltage-dependent L-type calcium channel subunit alpha-1D isoform X1 [K04851]
* SLC6A3 (101536711): solute carrier family 6 (neurotransmitter transporter, dopamine) member 3 [K05036]
* GRIA1 (101529951): glutamate receptor 1 isoform X2 [K05197]
* GRIA2 (101529969): glutamate receptor 2 isoform X2 [K05198]
* GRIA3 (101529293): glutamate receptor 3 isoform X1 [K05199]
* GRIA4 (101529444): glutamate receptor 4 isoform X2 [K05200]
* GRIN1 (101526017): glutamate receptor ionotropic, NMDA 1 isoform X2 [K05208]
* GRIN2A (101527561): glutamate receptor ionotropic, NMDA 2A isoform X1 [K05209]
* GRIN2B (101523627): glutamate receptor ionotropic, NMDA 2B [K05210]
* GRIN2C (101536780): glutamate receptor ionotropic, NMDA 2C isoform X1 [K05211]
* GRIN2D (101535807): glutamate receptor ionotropic, NMDA 2D [K05212]
* GRIN3A (101518204): glutamate receptor ionotropic, NMDA 3A [K05213]
* GRIN3B (101534582): glutamate receptor ionotropic, NMDA 3B [K05214]
* CAMK4 (101525109): calcium/calmodulin-dependent protein kinase type IV [K05869; EC 2.7.11.17]
* CREB1 (101532574): cyclic AMP-responsive element-binding protein 1 isoform X1 [K05870]
* HDAC1 (101518320): histone deacetylase 1 [K06067; EC 3.5.1.98]
* HDAC2 (101518852): histone deacetylase 2 [K06067; EC 3.5.1.98]
* 101529108: LOW QUALITY PROTEIN: histone deacetylase 2-like [K06067; EC 3.5.1.98]
* PPP3R1 (101516165): calcineurin subunit B type 1 isoform X1 [K06268]
* PPP3R2 (101517961): calcineurin subunit B type 2 [K06268]
* PPP1CB (101522201): serine/threonine-protein phosphatase PP1-beta catalytic subunit isoform X1 [K06269; EC 3.1.3.16]
* PPP1CA (101525073): serine/threonine-protein phosphatase PP1-alpha catalytic subunit isoform X1 [K06269; EC 3.1.3.16]
* PPP1CC (101533284): serine/threonine-protein phosphatase PP1-gamma catalytic subunit isoform X1 [K06269; EC 3.1.3.16]
* ADCY5 (101526286): adenylate cyclase type 5 [K08045; EC 4.6.1.1]
* SLC18A1 (101522326): chromaffin granule amine transporter [K08155]
* SLC18A2 (101535906): synaptic vesicular amine transporter [K08155]
* 101518762: protein FosB [K09029]
* CREB5 (101534608): cyclic AMP-responsive element-binding protein 5 isoform X1 [K09047]
* CREB3L4 (101523446): cyclic AMP-responsive element-binding protein 3-like protein 4 isoform X1 [K09048]
* CREB3L2 (101531761): cyclic AMP-responsive element-binding protein 3-like protein 2 [K09048]
* CREB3L1 (101532689): cyclic AMP-responsive element-binding protein 3-like protein 1 [K09048]
* CREB3 (101532921): cyclic AMP-responsive element-binding protein 3 [K09048]
* CREB3L3 (101533371): cyclic AMP-responsive element-binding protein 3-like protein 3 [K09048]
* ATF6B (101517365): cyclic AMP-dependent transcription factor ATF-6 beta isoform X1 [K09049]
* SIRT1 (101534216): NAD-dependent protein deacetylase sirtuin-1 isoform X1 [K11411; EC 2.3.1.286]
* PPP1R1B (101526425): protein phosphatase 1 regulatory subunit 1B [K15494]
* PDYN (101534059): proenkephalin-B [K15840]
* ARC (101528537): activity-regulated cytoskeleton-associated protein [K15867]
* PRKCB (101523439): protein kinase C beta type isoform X1 [K19662; EC 2.7.11.13]
* PRKCG (101534827): protein kinase C gamma type isoform X1 [K19663; EC 2.7.11.13]
